acetate conversion to acetyl-CoA

Organism: Cicer arietinum ICC4958
Source: Carietinum_icc4958Cyc enzyme list, placed on PMN pathways by enzyme name (computationally predicted pathway/genome database)

Reactions in order:
1. coenzyme A + acetate + ATP <=> acetyl-CoA + diphosphate + AMP (EC 6.2.1.1; ACETATE--COA-LIGASE-RXN)
   enzyme: acetyl-CoA synthetase (AMP-forming), encoded by Ca_19518, Ca_06801, Ca_01293, Ca_01296, Ca_16134, Ca_16252

Genes (6): Ca_19518, Ca_06801, Ca_01293, Ca_01296, Ca_16134, Ca_16252

Identifier: PWY0-1313
Synonyms: acetic acid conversion to acetyl-CoA
Pathway class: Carboxylic Acid Degradation
Evidence in the reference record: experimental

Summary (from the reference record of this pathway):
This pathway is widely spread, and is found in archaea, bacteria and eukarya.

When halophilic archaebacteria grow on glucose they form acetate which is excreted into the medium. This conversion is catalyzed by the enzyme acetate-CoA ligase (ADP-forming) (see acetate formation from acetyl-CoA II). In stationary phase the cells consume the excreted acetate, in a pathway that involves its conversion back to acetyl-CoA. This reverse reaction is not catalyzed by acetate-CoA ligase (ADP-forming), but by acetyl-CoA synthetase (AMP-forming) [PMID 11409546].

In yeasts, respiratory dissimilation of pyruvate is initiated by its conversion into acetyl-CoA, which occurs either a direct reaction catalyzed by the mitochondrial pyruvate dehydrogenase complex, or via an indirect route, involving pyruvate decarboxylase, acetaldehyde dehydrogenase and acetyl-coenzyme A synthetase [PMID 13522696, 8012582].

Acetate plays multiple roles in the metabolism of Escherichia coli K-12. In the absence of other substrates acetate can serve as a total source of carbon and energy. The acs pathway (named after the acs gene, which encodes acetyl-CoA synthetase (AMP-forming) in this organism) is an inducible pathway that plays a major role in the aerobic utilization of acetate. Mutant strains blocked in the acs pathway grow poorly on acetate. Mutants blocked in both pathways are unable to grow on acetate. Because it is a high-affinity system, the acs pathway is the major scavenger of acetate when extracellular concentrations of it are low. It also enables Escherichia coli to utilize propanoate. Reviewed in Clark, D.P. and John E. Cronan. EcoSal module 3.4.4 [ECOSAL].
